Lipid metabolism > fatty acid biosynthesis > plastidial fatty acid synthase (ptFAS) system > ketoacyl-ACP synthase (ptKAS) activities > ketoacyl-ACP synthase II
Musa acuminata, MapMan bin assignment (PLAZA 5.0)

Identifier: 5.1.4.2.2
Parent bin: Lipid metabolism > fatty acid biosynthesis > plastidial fatty acid synthase (ptFAS) system > ketoacyl-ACP synthase (ptKAS) activities

Genes assigned to this bin (3):
- Ma10_g17460
- Ma06_g13230
- Ma03_g01850
